Strigolactone signaling

Organism: Olea europaea
Source: Plant Reactome R-OEU-5654828; GO: response to strigolactone (GO:1902347)

Inferred computationally, by protein orthology, from the curated rice pathway; names of forms and residue numbers follow that pathway's proteins.

Parent pathway: Hormone signaling, transport, and metabolism; Shoot gravitropism: development, growth, and architecture of shoot in response to gravity
Child pathways:
- Strigolactone biosynthesis

Steps (the source gives no order; links and order are inferred where one step's product is used by another):

1. DWARF3 (D3) [nucleoplasm]->D53/D3 complex [nucleoplasm]
Reaction: OE9A095735 + Homologues of DWARF53 (D53) -> D53/D3 complex
Takes place in: nucleoplasm
Where:
  Homologues of DWARF53 (D53) = any of OE9A001997, OE9A100166, OE9A023729
  D53/D3 complex = complex of OE9A095735, Homologues of DWARF53 (D53)
Follows, from another pathway: Expression of DWARF3 (in Strigolactone-mediated axillary bud dormancy and suppression of tillering)
Leads to: step 2, step 4

2. Formation of D53 repressor complex
Reaction: D53/D3 complex + TPL/TPR -> D3/D53/TPR:TPL complex
Takes place in: nucleoplasm
Where:
  TPL/TPR = any of Homologues of TPL/TPR1 (Os01g0254100), Homologues of TPL/TPR2, OE9A104265
  Homologues of TPL/TPR1 (Os01g0254100) = any of OE9A042452, OE9A106527, OE9A000852
  Homologues of TPL/TPR2 = any of OE9A028502, OE9A054156
  D3/D53/TPR:TPL complex = complex of TPL/TPR, D53/D3 complex

3. Strigolactone (SL) binds to its receptor D14
Reaction: Homologues of DWARF14 (D14) + strigolactone -> Strigolactone D14 complex
Takes place in: nucleoplasm
Where:
  Homologues of DWARF14 (D14) = any of OE9A041857, OE9A024788, OE9A076418, OE9A106086, OE9A006344, OE9A009764
  Strigolactone D14 complex = complex of strigolactone, Homologues of DWARF14 (D14)
Leads to: step 4

4. Ubiquitination of D53 in response to SL availability.
Reaction: Ubiquitination complex + E2 + D53/D3 complex + Strigolactone D14 complex -> D53/Ubiquitination complex
Takes place in: nucleoplasm
Where:
  E2 = any of OE9A026037, Homologues of E2 like
  Homologues of E2 like = any of OE9A103316, OE9A061516
  D53/Ubiquitination complex = complex of OE9A095735, Homologues of DWARF53 (D53), Ubiquitination complex, E2
Leads to: step 5

5. proteosome mediated degradation of D53
Reaction: D53/Ubiquitination complex -> proteosome mediated degraded D53
Takes place in: nucleoplasm

6. Transcription of IPA1
Outputs: Homologues of IPA1 (SPL14)
Takes place in: nucleoplasm
Inhibited by: Homologues of DWARF53 (D53)
Where:
  Homologues of IPA1 (SPL14) = any of OE9A045258, OE9A032830, OE9A009520, OE9A110924, OE9A035286

Members (sub-pathways included) (32): OE9A000852, OE9A001997, OE9A006344, OE9A008031, OE9A009520, OE9A009764, OE9A009947, OE9A023729, OE9A024788, OE9A026037, OE9A028502, OE9A032830, OE9A035286, OE9A041857, OE9A042452, OE9A044974, OE9A045258, OE9A053678, OE9A054156, OE9A061516, OE9A076418, OE9A085192, OE9A091888, OE9A092914, OE9A095735, OE9A100166, OE9A102988, OE9A103316, OE9A104265, OE9A106086, OE9A106527, OE9A110924